Hopanoid biosynthesis in Candidatus Brocadia fulgida

Class: Secondary metabolite biosynthesis. Proteins placed by automatic annotation (unreviewed entries).

Other members. Genes: BROFUL_02439 (A0A0M2UV30)
